Pathway: Naphthalene degradation - Candidatus Enterococcus lemimoniae 12C11_DIV0727
KEGG pathway elem00626
Organism: Candidatus Enterococcus lemimoniae 12C11_DIV0727
Derived from the reference map by orthology, which does not show that the pathway is active here.
Only part of this genome's gene assignments is listed here.
Class: Metabolism > Xenobiotics biodegradation and metabolism

Reactions
* 1-Hydroxymethylnaphthalene => 1-Naphthaldehyde. 1-Hydroxymethylnaphthalene + NAD+ <=> 1-Naphthaldehyde + NADH + H+ (R06917, EC 1.1.1.1). Catalysed by acetaldehyde dehydrogenase / alcohol dehydrogenase: A5866_002849.
* (2-Naphthyl)methanol => 2-Naphthaldehyde. (2-Naphthyl)methanol + NAD+ <=> 2-Naphthaldehyde + NADH + H+ (R06927, EC 1.1.1.1). Catalysed by acetaldehyde dehydrogenase / alcohol dehydrogenase: A5866_002849.
